Histidine biosynthesis in Micropruina glycogenica

Genome GCF_900289045.1 (Actinomycetota); 9 of 11 orthologous groups present.

- PrsA, Phosphoribosylpyrophosphate synthetase (COG0462; EC 2.7.6.1): MPLG2_RS08750 (WP_105185792.1, 316 aa), MPLG2_RS17835 (WP_231936029.1, 313 aa)
- HisG, ATP phosphoribosyltransferase (COG0040; EC 2.4.2.17): MPLG2_RS08160 (WP_197710163.1, 281 aa)
- HisI2, Phosphoribosyl-ATP pyrophosphohydrolase (COG0140; EC 3.6.1.31): MPLG2_RS08165 (WP_105185700.1, 88 aa)
- HisI1, Phosphoribosyl-AMP cyclohydrolase (COG0139; EC 3.5.4.19): MPLG2_RS04980 (WP_105185192.1, 119 aa)
- HisA, Phosphoribosylformimino-5-aminoimidazole carboxamide ribonucleotide (ProFAR) isomerase (COG0106; EC 5.3.1.16): MPLG2_RS06810 (WP_105185475.1, 244 aa)
- HisF, Imidazole glycerol-phosphate, synthase subunit (COG0107; EC 4.3.2.10): MPLG2_RS07810 (WP_105185641.1, 258 aa)
- HisH, Imidazole glycerol-phosphate synthase, glutamine amidotransferase subunit (COG0118; EC 4.3.2.10): MPLG2_RS06820 (WP_105185477.1, 208 aa)
- HisB2, Imidazole glycerol-phosphate dehydratase (COG0131; EC 4.2.1.19): MPLG2_RS06825 (WP_105185478.1, 204 aa)
- HIS2, Histidinol phosphatase, PHP family (COG1387; EC 3.1.3.15): MPLG2_RS05950 (WP_105185348.1, 337 aa)
Not found in this genome: HisB1/GmhB (COG0241), HisD (COG0141)
